Organism: Eutrema salsugineum
Source: PlantRegMap
Method: promoter scan with the factor's binding motif, no further support

Genes with the motif in their promoter (161):
Thhalv10000629m.g, Thhalv10000775m.g, Thhalv10001209m.g, Thhalv10001235m.g, Thhalv10001561m.g, Thhalv10001617m.g, Thhalv10001641m.g, Thhalv10001871m.g, Thhalv10002197m.g, Thhalv10002203m.g, Thhalv10002264m.g, Thhalv10002292m.g, Thhalv10002732m.g, Thhalv10003234m.g, Thhalv10003491m.g, Thhalv10003528m.g, Thhalv10003702m.g, Thhalv10004305m.g, Thhalv10004560m.g, Thhalv10004627m.g, Thhalv10004683m.g, Thhalv10004953m.g, Thhalv10005165m.g, Thhalv10005343m.g, Thhalv10005484m.g,
Thhalv10006497m.g, Thhalv10006652m.g, Thhalv10006810m.g, Thhalv10007204m.g, Thhalv10007239m.g, Thhalv10007341m.g, Thhalv10007384m.g, Thhalv10007397m.g, Thhalv10007540m.g, Thhalv10008396m.g, Thhalv10008419m.g, Thhalv10008578m.g, Thhalv10009182m.g, Thhalv10009315m.g, Thhalv10009469m.g, Thhalv10009474m.g, Thhalv10009877m.g, Thhalv10010005m.g, Thhalv10010085m.g, Thhalv10010375m.g, Thhalv10010389m.g, Thhalv10010584m.g, Thhalv10011023m.g, Thhalv10011077m.g, Thhalv10011132m.g,
Thhalv10011242m.g, Thhalv10011364m.g, Thhalv10011661m.g, Thhalv10011787m.g, Thhalv10011825m.g, Thhalv10011839m.g, Thhalv10011943m.g, Thhalv10012100m.g, Thhalv10012152m.g, Thhalv10012161m.g, Thhalv10012339m.g, Thhalv10012512m.g, Thhalv10012916m.g, Thhalv10013197m.g, Thhalv10013331m.g, Thhalv10013632m.g, Thhalv10013978m.g, Thhalv10014209m.g, Thhalv10014434m.g, Thhalv10014496m.g, Thhalv10014554m.g, Thhalv10014658m.g, Thhalv10015051m.g, Thhalv10015140m.g, Thhalv10015271m.g,
Thhalv10015344m.g, Thhalv10015419m.g, Thhalv10015450m.g, Thhalv10015541m.g, Thhalv10015875m.g, Thhalv10015903m.g, Thhalv10015908m.g, Thhalv10016199m.g, Thhalv10016385m.g, Thhalv10016485m.g, Thhalv10016514m.g, Thhalv10016972m.g, Thhalv10017206m.g, Thhalv10017594m.g, Thhalv10017646m.g, Thhalv10018035m.g, Thhalv10018097m.g, Thhalv10018241m.g, Thhalv10018512m.g, Thhalv10018600m.g, Thhalv10018862m.g, Thhalv10019114m.g, Thhalv10019146m.g, Thhalv10019344m.g, Thhalv10019491m.g,
Thhalv10019887m.g, Thhalv10020103m.g, Thhalv10020466m.g, Thhalv10020568m.g, Thhalv10020633m.g, Thhalv10020970m.g, Thhalv10020994m.g, Thhalv10021202m.g, Thhalv10021255m.g, Thhalv10021289m.g, Thhalv10021383m.g, Thhalv10021802m.g, Thhalv10021848m.g, Thhalv10021945m.g, Thhalv10022002m.g, Thhalv10022047m.g, Thhalv10022066m.g, Thhalv10022140m.g, Thhalv10022563m.g, Thhalv10022682m.g, Thhalv10022952m.g, Thhalv10023193m.g, Thhalv10023449m.g, Thhalv10023450m.g, Thhalv10023661m.g,
Thhalv10023673m.g, Thhalv10023932m.g, Thhalv10024067m.g, Thhalv10024154m.g, Thhalv10024265m.g, Thhalv10024362m.g, Thhalv10024511m.g, Thhalv10024816m.g, Thhalv10025115m.g, Thhalv10025361m.g, Thhalv10026510m.g, Thhalv10026751m.g, Thhalv10026858m.g, Thhalv10027017m.g, Thhalv10027145m.g, Thhalv10027153m.g, Thhalv10027204m.g, Thhalv10027309m.g, Thhalv10027533m.g, Thhalv10027787m.g, Thhalv10027836m.g, Thhalv10027929m.g, Thhalv10027968m.g, Thhalv10027972m.g, Thhalv10028088m.g,
Thhalv10028189m.g, Thhalv10028204m.g, Thhalv10028372m.g, Thhalv10028522m.g, Thhalv10028719m.g, Thhalv10028959m.g, Thhalv10028995m.g, Thhalv10029145m.g, Thhalv10029369m.g, Thhalv10029377m.g, Thhalv10029417m.g

Regulon: Thhalv10005786m.g targets
